Clusters of the STRING functional association network
Organism: Nicotiana tabacum
Each line gives the genes, then the name.

LOC107774228, LOC107775880, LOC107777175, LOC107779298, LOC107798255, LOC107823865 -> Mixed, incl. Inhibitor of apoptosis-promoting Bax1, and ABC transporter
LOC107761758, LOC107763727, LOC107768653, LOC107769550, LOC107770837, LOC107771879, LOC107778123, LOC107782583, LOC107785316, LOC107788735, LOC107788646, LOC107794299, LOC107803312, LOC107809529, LOC107810835, LOC107813803, LOC107814514, LOC107818308, LOC107820057, LOC107824438, LOC107826970, LOC107832067, LOC107832083 -> Mixed, incl. Response to carbon dioxide, and Kinetochore protein SPC24-like
LOC107768653, LOC107770837, LOC107771879, LOC107785316, LOC107788735, LOC107794299, LOC107809529, LOC107810835, LOC107813803, LOC107820057, LOC107824438, LOC107832083 -> Response to carbon dioxide, and S-type anion channel
LOC107768653, LOC107771879, LOC107809529, LOC107810835, LOC107832083 -> Regulation of body fluid levels, and Cellular response to absence of light
LOC107770837, LOC107785316, LOC107788735, LOC107794299, LOC107824438 -> Cellular response to carbon dioxide
LOC107761758, LOC107769550, LOC107782583, LOC107803312, LOC107832067 -> Kinetochore protein SPC24-like, and Munc13 homology 1
LOC107760582, LOC107760849, LOC107761304, LOC107777753, LOC107787594, LOC107789650, LOC107791569, LOC107794556, LOC107798596, LOC107798706, LOC107801357, LOC107803449, LOC107806645, LOC107808573, LOC107810943, LOC107814322, LOC107815514, LOC107817596, LOC107819856, LOC107822035, LOC107822884, LOC107823171, LOC107823860, LOC107825186, LOC107832706, LOC107824547 -> Mostly uncharacterized, incl. Amino acid import across plasma membrane, and Alkylated DNA binding
LOC107760582, LOC107760849, LOC107761304, LOC107787594, LOC107794556, LOC107798596, LOC107798706, LOC107815514, LOC107817596, LOC107819856, LOC107832706 -> Mixed, incl. Amino acid import across plasma membrane, and Regulation of plant organ formation
LOC107760582, LOC107761304, LOC107798596, LOC107817596, LOC107832706 -> Amino acid import across plasma membrane, and Regulation of plant organ formation
LOC107777753, LOC107789650, LOC107791569, LOC107801357, LOC107808573, LOC107810943, LOC107814322, LOC107822035, LOC107822884, LOC107823171, LOC107823860, LOC107825186, LOC107824547 -> Mixed, incl. Alkylated DNA binding, and Hs1pro-1 N-terminus
LOC107791569, LOC107801357, LOC107822035, LOC107823171, LOC107823860, LOC107824547 -> Mixed, incl. Hs1pro-1 N-terminus, and PADRE domain
LOC107789650, LOC107808573, LOC107810943, LOC107814322, LOC107825186 -> Alkylated DNA binding, and Armadillo
LOC107760325, LOC107760917, LOC107761426, LOC107761712, LOC107763475, LOC107765614, LOC107766907, LOC107767367, LOC107768878, LOC107770381, LOC107771926, LOC107772181, LOC107773005, LOC107774512, LOC107774655, LOC107774776, LOC107774653, LOC107774868, LOC107775182, LOC107775710, LOC107778090, LOC107778251, LOC107778798, LOC107780617, LOC107781706, LOC107782910, LOC107783162, LOC107784244, LOC107784891, LOC107786420, LOC107787380, LOC107788799, LOC107790390, LOC107798140, LOC107798143, LOC107800513, LOC107800530, LOC107800988, LOC107801990, LOC107805955, LOC107808363, LOC107810241, LOC107810921, LOC107811742, LOC107813673, LOC107814656, LOC107816203, LOC107816920, LOC107819561, LOC107821875, LOC107827651, LOC107828098, LOC107830426, LOC107832497, LOC107832820 -> Fungal lipase-like domain, and Peptide-N4-(N-acetyl-beta-glucosaminyl)asparagine amidase A
LOC107760325, LOC107761426, LOC107763475, LOC107766907, LOC107767367, LOC107770381, LOC107771926, LOC107772181, LOC107774512, LOC107774655, LOC107774653, LOC107775710, LOC107778251, LOC107782910, LOC107783162, LOC107784244, LOC107784891, LOC107790390, LOC107798140, LOC107798143, LOC107800530, LOC107800988, LOC107805955, LOC107808363, LOC107810241, LOC107810921, LOC107811742, LOC107813673, LOC107816203, LOC107816920, LOC107819561, LOC107821875, LOC107827651, LOC107828098, LOC107830426, LOC107832497, LOC107832820 -> Mixed, incl. Phospholipase A1-II, and Triacylglycerol lipase OBL1-like
LOC107761426, LOC107767367, LOC107771926, LOC107774512, LOC107774655, LOC107774653, LOC107775710, LOC107778251, LOC107783162, LOC107784244, LOC107790390, LOC107798140, LOC107798143, LOC107805955, LOC107811742, LOC107816920, LOC107819561, LOC107821875, LOC107827651, LOC107832497 -> Triacylglycerol lipase OBL1-like, and Phospholipase A1-II
LOC107761426, LOC107771926, LOC107774512, LOC107774655, LOC107774653, LOC107775710, LOC107783162, LOC107784244, LOC107798140, LOC107798143, LOC107805955, LOC107811742, LOC107821875, LOC107827651 -> Triacylglycerol lipase OBL1-like, and Phospholipase A1-II
LOC107783162, LOC107784244, LOC107798140, LOC107805955, LOC107811742, LOC107827651 -> Triacylglycerol lipase OBL1-like, and Phosphatidylserine 1-acylhydrolase activity
LOC107761426, LOC107774512, LOC107774655, LOC107774653, LOC107798143, LOC107821875 -> Triacylglycerol lipase OBL1-like, and Phospholipase A1-II
LOC107760325, LOC107763475, LOC107766907, LOC107770381, LOC107772181, LOC107782910, LOC107784891, LOC107800530, LOC107800988, LOC107810241, LOC107816203, LOC107828098, LOC107830426, LOC107832820 -> Mixed, incl. 2,4-dienoyl-CoA reductase (NADPH) activity, and Phospholipase A1 PLIP1/2/3, chloroplastic
LOC107760325, LOC107766907, LOC107770381, LOC107772181, LOC107784891, LOC107810241, LOC107830426, LOC107832820 -> Mixed, incl. Phospholipase A1 PLIP1/2/3, chloroplastic, and Regulation of seed dormancy process
LOC107763475, LOC107782910, LOC107800530, LOC107800988, LOC107816203, LOC107828098 -> 2,4-dienoyl-CoA reductase (NADPH) activity, and Enoyl-CoA hydratase/isomerase
LOC107760917, LOC107761712, LOC107768878, LOC107773005, LOC107774776, LOC107774868, LOC107775182, LOC107778090, LOC107778798, LOC107780617, LOC107781706, LOC107786420, LOC107787380, LOC107788799, LOC107800513, LOC107801990, LOC107814656 -> Mixed, incl. Peptide-N4-(N-acetyl-beta-glucosaminyl)asparagine amidase A, and Clathrin-coated vesicle cargo loading
LOC107761712, LOC107768878, LOC107773005, LOC107774868, LOC107775182, LOC107778090, LOC107778798, LOC107781706, LOC107787380, LOC107788799, LOC107801990, LOC107814656 -> Mixed, incl. Clathrin-coated vesicle cargo loading, and Pepsin-like domain
LOC107761712, LOC107778798, LOC107781706, LOC107787380, LOC107801990, LOC107814656 -> Mixed, incl. Clathrin-coated vesicle cargo loading, and Pepsin-like domain
LOC107759066, LOC107759438, LOC107761481, LOC107762115, LOC107762664, LOC107765381, LOC107766658, LOC107768173, LOC107768479, LOC107769372, LOC107769656, LOC107770048, LOC107770810, LOC107772873, LOC107772694, LOC107772881, LOC107773820, LOC107774569, LOC107777296, LOC107778796, LOC107786868, LOC107787993, LOC107791059, LOC107792183, LOC107792783, LOC107793192, LOC107793846, LOC107795179, LOC107800224, LOC107800703, LOC107801611, LOC107801717, LOC107803633, LOC107804042, LOC107805127, LOC107806343, LOC107811721, LOC107812036, LOC107812139, LOC107812353, LOC107813473, LOC107815122, LOC107815942, LOC107817263, LOC107817993, LOC107819142, LOC107820683, LOC107822795, LOC107824911, LOC107825164, LOC107826367, LOC107826671, LOC107827588, LOC107829166, LOC107829532, LOC107830703, LSM4_TOBAC -> Spliceosomal tri-snRNP complex, and Pre-mRNA-processing-splicing factor 8
LOC107763342, LOC107763590, LOC107765175, LOC107770037, LOC107773845, LOC107774308, LOC107775298, LOC107775319, LOC107776167, LOC107776778, LOC107777464, LOC107777865, LOC107778601, LOC107779028, LOC107780627, LOC107781410, LOC107783635, LOC107783873, LOC107784292, LOC107785272, LOC107785439, LOC107785479, LOC107791754, LOC107792203, LOC107792250, LOC107793084, LOC107793403, LOC107793487, LOC107794229, LOC107796167, LOC107803110, LOC107803760, LOC107804500, LOC107805227, LOC107809439, LOC107811155, LOC107812605, LOC107813137, LOC107816325, LOC107818055, LOC107819604, LOC107825049, LOC107828439, LOC107829465, LOC107829916, LOC107832541, LOC107832782 -> Mixed, incl. Potassium transport, and Selenoprotein, Rdx-type
LOC107763342, LOC107763590, LOC107765175, LOC107770037, LOC107773845, LOC107774308, LOC107775298, LOC107775319, LOC107776167, LOC107776778, LOC107777464, LOC107777865, LOC107779028, LOC107780627, LOC107781410, LOC107783635, LOC107783873, LOC107784292, LOC107785272, LOC107785439, LOC107785479, LOC107791754, LOC107792203, LOC107792250, LOC107793084, LOC107793403, LOC107794229, LOC107796167, LOC107803110, LOC107804500, LOC107805227, LOC107809439, LOC107811155, LOC107812605, LOC107816325, LOC107818055, LOC107819604, LOC107825049, LOC107828439, LOC107829465, LOC107829916, LOC107832782 -> Mostly uncharacterized, incl. Selenoprotein, Rdx-type, and Selenoprotein SelK/SelG
LOC107763342, LOC107763590, LOC107765175, LOC107770037, LOC107773845, LOC107774308, LOC107775298, LOC107775319, LOC107776778, LOC107777464, LOC107777865, LOC107779028, LOC107780627, LOC107781410, LOC107783873, LOC107784292, LOC107785272, LOC107785439, LOC107785479, LOC107791754, LOC107792203, LOC107792250, LOC107793084, LOC107793403, LOC107794229, LOC107796167, LOC107803110, LOC107805227, LOC107809439, LOC107811155, LOC107812605, LOC107816325, LOC107818055, LOC107825049, LOC107829465, LOC107829916, LOC107832782 -> Mostly uncharacterized, incl. Selenoprotein, Rdx-type, and Selenoprotein SelK/SelG
LOC107763342, LOC107763590, LOC107765175, LOC107770037, LOC107773845, LOC107774308, LOC107775319, LOC107776778, LOC107777464, LOC107777865, LOC107779028, LOC107780627, LOC107781410, LOC107783873, LOC107785272, LOC107785479, LOC107791754, LOC107792203, LOC107792250, LOC107793403, LOC107794229, LOC107796167, LOC107803110, LOC107805227, LOC107809439, LOC107811155, LOC107812605, LOC107816325, LOC107818055, LOC107825049, LOC107829916, LOC107832782 -> Mixed, incl. Selenoprotein, Rdx-type, and Selenoprotein SelK/SelG
LOC107759438, LOC107761481, LOC107762664, LOC107765381, LOC107766658, LOC107768173, LOC107768479, LOC107769372, LOC107770048, LOC107770810, LOC107772694, LOC107772881, LOC107773820, LOC107774569, LOC107777296, LOC107778796, LOC107786868, LOC107787993, LOC107791059, LOC107792183, LOC107792783, LOC107793192, LOC107793846, LOC107795179, LOC107800224, LOC107800703, LOC107801611, LOC107801717, LOC107803633, LOC107805127, LOC107806343, LOC107811721, LOC107812036, LOC107812139, LOC107812353, LOC107815122, LOC107815942, LOC107817263, LOC107817993, LOC107819142, LOC107824911, LOC107825164, LOC107826367, LOC107826671, LOC107827588, LOC107829166, LOC107830703, LSM4_TOBAC -> Spliceosomal tri-snRNP complex
LOC107763342, LOC107763590, LOC107765175, LOC107770037, LOC107773845, LOC107775319, LOC107777464, LOC107777865, LOC107779028, LOC107780627, LOC107781410, LOC107783873, LOC107785272, LOC107785479, LOC107791754, LOC107792203, LOC107792250, LOC107793403, LOC107794229, LOC107796167, LOC107803110, LOC107809439, LOC107811155, LOC107816325, LOC107818055, LOC107825049, LOC107829916 -> Mixed, incl. Selenoprotein, Rdx-type, and Selenoprotein SelK/SelG
LOC107763342, LOC107763590, LOC107765175, LOC107773845, LOC107775319, LOC107777464, LOC107777865, LOC107779028, LOC107780627, LOC107781410, LOC107785272, LOC107785479, LOC107791754, LOC107792250, LOC107794229, LOC107796167, LOC107803110, LOC107809439, LOC107811155, LOC107816325, LOC107818055, LOC107825049 -> Mixed, incl. Selenoprotein, Rdx-type, and Selenoprotein SelK/SelG
LOC107763342, LOC107763590, LOC107765175, LOC107773845, LOC107777865, LOC107780627, LOC107781410, LOC107785479, LOC107791754, LOC107794229, LOC107803110, LOC107809439, LOC107816325, LOC107825049 -> Mixed, incl. Selenoprotein, Rdx-type, and Selenoprotein SelK/SelG
LOC107763342, LOC107765175, LOC107777865, LOC107785479, LOC107794229, LOC107803110, LOC107816325 -> Selenoprotein SelK/SelG, and E3 ubiquitin ligase UBR4-like
LOC107763590, LOC107773845, LOC107781410, LOC107791754, LOC107809439, LOC107825049 -> Selenoprotein T, and Selenoprotein F/M
LOC107775319, LOC107777464, LOC107779028, LOC107785272, LOC107792250, LOC107818055 -> Peptidase of plants and bacteria, and Serine carboxypeptidases, histidine active site
LOC107761481, LOC107762664, LOC107765381, LOC107766658, LOC107768173, LOC107768479, LOC107770048, LOC107770810, LOC107772694, LOC107772881, LOC107774569, LOC107777296, LOC107778796, LOC107787993, LOC107791059, LOC107792183, LOC107792783, LOC107793846, LOC107795179, LOC107800224, LOC107800703, LOC107801611, LOC107803633, LOC107805127, LOC107806343, LOC107811721, LOC107812036, LOC107812139, LOC107812353, LOC107815122, LOC107817263, LOC107819142, LOC107824911, LOC107825164, LOC107826671, LOC107829166, LOC107830703, LSM4_TOBAC -> U4/U6 x U5 tri-snRNP complex, and Sm-like protein Lsm7/SmG
LOC107761481, LOC107765381, LOC107766658, LOC107768173, LOC107768479, LOC107770048, LOC107770810, LOC107772881, LOC107774569, LOC107777296, LOC107778796, LOC107787993, LOC107791059, LOC107792183, LOC107792783, LOC107793846, LOC107795179, LOC107800703, LOC107801611, LOC107803633, LOC107805127, LOC107811721, LOC107812036, LOC107812353, LOC107815122, LOC107817263, LOC107824911, LOC107825164, LOC107826671, LOC107829166, LOC107830703, LSM4_TOBAC -> U4/U6 x U5 tri-snRNP complex, and Sm-like protein Lsm7/SmG
LOC107761481, LOC107765381, LOC107768173, LOC107770810, LOC107774569, LOC107777296, LOC107778796, LOC107792783, LOC107795179, LOC107805127, LOC107812353, LOC107815122, LOC107817263, LOC107824911, LOC107825164, LSM4_TOBAC -> Spliceosome, and snRNP Sm proteins
LOC107760542, LOC107768329, LOC107785731, LOC107788700, LOC107795264, LOC107795265, LOC107799825, LOC107802526, LOC107804499, LOC107812584, LOC107823393, LOC107828131, LOC107830447 -> K+ potassium transporter
